Central carbon metabolism in cancer - Symphalangus syndactylus (siamang)
KEGG pathway ssyn05230
Organism: Symphalangus syndactylus (siamang) (Eukaryotes > Animals > Mammals > Primates)
Projected from a reference pathway through KEGG orthologs, so not all of it need apply to this organism.
Class: Human Diseases > Cancer: overview

Malignant transformation of cells requires specific adaptations of cellular metabolism to support growth and survival. In the early twentieth century, Otto Warburg established that there are fundamental differences in the central metabolic pathways operating in malignant tissue. He showed that cancer cells consume a large amount of glucose, maintain high rate of glycolysis and convert a majority of glucose into lactic acid even under normal oxygen concentrations (Warburg's Effects). More recently, it has been recognized that the 'Warburg effect' encompasses a similarly increased utilization of glutamine. From the intermediate molecules provided by enhanced glycolysis and glutaminolysis, cancer cells synthesize most of the macromolecules required for the duplication of their biomass and genome. These cancer-specific alterations represent a major consequence of genetic mutations and the ensuing changes of signalling pathways in cancer cells. Three transcription factors, c-MYC, HIF-1 and p53, are key regulators and coordinate regulation of cancer metabolism in different ways, and many other oncogenes and tumor suppressor genes cluster along the signaling pathways that regulate c-MYC, HIF-1 and p53.

[Interactions and regulation (reference wiring, genes placed by orthology)]
  TP53 indirectly activates SCO2.
  SIRT6 inhibits MYC and HIF1A.
  KIT group (KIT, MET, RET, EGFR, ERBB2, NTRK1, NTRK3, PDGFRA, PDGFRB, FGFR1, FGFR2, FGFR3, FLT3) indirectly activates HRAS/KRAS/NRAS.
  HRAS/KRAS/NRAS activates RAF1.
  RAF1 activates MAP2K1/MAP2K2 by phosphorylation.
  MAP2K1/MAP2K2 activates MAPK1/MAPK3 by phosphorylation.
  MAPK1/MAPK3 activates MYC by phosphorylation.
  MYC induces expression of GLS2/GLS, SLC1A5, SLC2A2, SLC2A1, HK2 group (HK2, HKDC1, HK1, HK3, 129475469 [HK]), PGAM1 group (PGAM1, PGAM2, 129485233 [PGAM], 129490429 [PGAM]), PKM/129466482 [PK] and LDHAL6B group (LDHAL6B, LDHB, LDHAL6A, LDHA, LDHC, 129475739 [LDH], 129490385 [LDH]).
  TP53 has lost its interaction with SCO2.
  TP53 has lost its interaction with G6PD and SLC2A1/SLC2A2.
  SIRT6 has lost its interaction with MYC and HIF1A.
  HIF1A induces expression of SLC2A1, HK2 group, PGAM1 group, LDHAL6B group, PKM/129466482 [PK], PFKL/PFKM/PFKP and PDK1.
  EGFR indirectly activates PIK3CD group (PIK3CD, PIK3CB, PIK3CA, PIK3R2, PIK3R1, PIK3R3).
  PIK3CD group indirectly activates AKT3/AKT2/AKT1.
  AKT3/AKT2/AKT1 indirectly activates MTOR.
  MTOR indirectly activates HIF1A and SLC7A5.
  ERBB2 indirectly activates PIK3CD group.
  MET indirectly activates PIK3CD group.
  TP53 has lost its interaction with TIGAR and PTEN/129463013 [PTEN].
  PDK1 inhibits PDHA1/PDHA2/PDHB.

[Genes]
  129475739: L-lactate dehydrogenase [K00016; EC 1.1.1.27]
  LDHAL6B (129482457): L-lactate dehydrogenase [K00016; EC 1.1.1.27]
  LDHB (129483266): L-lactate dehydrogenase [K00016; EC 1.1.1.27]
  LDHAL6A (129484347): L-lactate dehydrogenase [K00016; EC 1.1.1.27]
  LDHA (129484348): L-lactate dehydrogenase [K00016; EC 1.1.1.27]
  LDHC (129484349): L-lactate dehydrogenase [K00016; EC 1.1.1.27]
  129490385: L-lactate dehydrogenase [K00016; EC 1.1.1.27]
  IDH2 (129482068): isocitrate dehydrogenase [K00031; EC 1.1.1.42]
  IDH1 (129488349): isocitrate dehydrogenase [K00031; EC 1.1.1.42]
  129492849: isocitrate dehydrogenase [K00031; EC 1.1.1.42]
  G6PD (129476168): glucose-6-phosphate 1-dehydrogenase [K00036; EC 1.1.1.49, 1.1.1.363]
  PDHA1 (129475487): pyruvate dehydrogenase E1 component subunit alpha [K00161; EC 1.2.4.1]
  PDHA2 (129491695): pyruvate dehydrogenase E1 component subunit alpha [K00161; EC 1.2.4.1]
  PDHB (129479610): pyruvate dehydrogenase E1 component subunit beta [K00162; EC 1.2.4.1]
  HK2 (129461764): (RefSeq) hexokinase-2 isoform X1 [K00844; EC 2.7.1.1]
  129475469: hexokinase-2-like isoform X1 [K00844; EC 2.7.1.1]
  HKDC1 (129480585): (RefSeq) hexokinase HKDC1 isoform X1 [K00844; EC 2.7.1.1]
  HK1 (129480586): (RefSeq) hexokinase-1 isoform X1 [K00844; EC 2.7.1.1]
  HK3 (129485964): (RefSeq) hexokinase-3 isoform X1 [K00844; EC 2.7.1.1]
  PFKL (129483073): 6-phosphofructokinase 1 [K00850; EC 2.7.1.11]
  PFKM (129491155): 6-phosphofructokinase 1 [K00850; EC 2.7.1.11]
  PFKP (129491818): 6-phosphofructokinase 1 [K00850; EC 2.7.1.11]
  129466482: LOW QUALITY PROTEIN: pyruvate kinase PKM-like [K00873; EC 2.7.1.40]
  PKM (129482300): (RefSeq) LOW QUALITY PROTEIN: pyruvate kinase PKM [K00873; EC 2.7.1.40]
  PIK3CD (129472333): (RefSeq) phosphatidylinositol 4,5-bisphosphate 3-kinase catalytic subunit delta isoform isoform X3 [K00922; EC 2.7.1.153]
  PIK3CB (129491246): (RefSeq) phosphatidylinositol 4,5-bisphosphate 3-kinase catalytic subunit beta isoform isoform X1 [K00922; EC 2.7.1.153]
  PIK3CA (134733102): (RefSeq) phosphatidylinositol 4,5-bisphosphate 3-kinase catalytic subunit alpha isoform isoform X1 [K00922; EC 2.7.1.153]
  129463013: phosphatidylinositol-3,4,5-trisphosphate 3-phosphatase and dual-specificity protein phosphatase PTEN [K01110; EC 3.1.3.16, 3.1.3.48, 3.1.3.67]
  PTEN (129480485): phosphatidylinositol-3,4,5-trisphosphate 3-phosphatase and dual-specificity protein phosphatase PTEN [K01110; EC 3.1.3.16, 3.1.3.48, 3.1.3.67]
  GLS2 (129465161): glutaminase [K01425; EC 3.5.1.2]
  GLS (129488189): glutaminase [K01425; EC 3.5.1.2]
  PGAM1 (129468235): (RefSeq) phosphoglycerate mutase 1 isoform X1 [K01834; EC 5.4.2.11]
  129485233: phosphoglycerate mutase 1 [K01834; EC 5.4.2.11]
  PGAM2 (129489975): (RefSeq) phosphoglycerate mutase 2 isoform X1 [K01834; EC 5.4.2.11]
  129490429: phosphoglycerate mutase 1-like [K01834; EC 5.4.2.11]
  PIK3R2 (129460949): (RefSeq) phosphatidylinositol 3-kinase regulatory subunit beta [K02649]
  PIK3R1 (129467232): (RefSeq) phosphatidylinositol 3-kinase regulatory subunit alpha isoform X1 [K02649]
  PIK3R3 (129469116): (RefSeq) phosphatidylinositol 3-kinase regulatory subunit gamma isoform X1 [K02649]
  HRAS (129471483): (RefSeq) GTPase HRas isoform X2 [K02833]
  NTRK1 (134734430): neurotrophic tyrosine kinase receptor type 1 [K03176; EC 2.7.10.1]
  EGFR (129489915): epidermal growth factor receptor [K04361; EC 2.7.10.1]
  FGFR1 (129491526): fibroblast growth factor receptor 1 [K04362; EC 2.7.10.1]
  PDGFRA (129491018): platelet-derived growth factor receptor alpha [K04363; EC 2.7.10.1]
  RAF1 (129471104): RAF proto-oncogene serine/threonine-protein kinase [K04366; EC 2.7.11.1]
  MAP2K1 (129482364): mitogen-activated protein kinase kinase 1 [K04368; EC 2.7.12.2]
  MAP2K2 (129466637): mitogen-activated protein kinase kinase 2 [K04369; EC 2.7.12.2]
  MAPK1 (129467682): mitogen-activated protein kinase 1/3 [K04371; EC 2.7.11.24]
  MAPK3 (129492526): mitogen-activated protein kinase 1/3 [K04371; EC 2.7.11.24]
  MYC (129486811): Myc proto-oncogene protein [K04377]
  TP53 (129469721): tumor protein p53 [K04451]
  AKT3 (129458783): RAC serine/threonine-protein kinase [K04456; EC 2.7.11.1]
  AKT2 (129466472): RAC serine/threonine-protein kinase [K04456; EC 2.7.11.1]
  AKT1 (129487386): RAC serine/threonine-protein kinase [K04456; EC 2.7.11.1]
  ERBB2 (129469704): receptor tyrosine-protein kinase erbB-2 [K05083; EC 2.7.10.1]
  PDGFRB (129486167): platelet-derived growth factor receptor beta [K05089; EC 2.7.10.1]
  KIT (129491016): proto-oncogene tyrosine-protein kinase Kit [K05091; EC 2.7.10.1]
  FLT3 (129463671): fms-related tyrosine kinase 3 [K05092; EC 2.7.10.1]
  FGFR2 (129465153): fibroblast growth factor receptor 2 [K05093; EC 2.7.10.1]
  FGFR3 (129464570): fibroblast growth factor receptor 3 [K05094; EC 2.7.10.1]
  MET (129484916): proto-oncogene tyrosine-protein kinase Met [K05099; EC 2.7.10.1]
  NTRK3 (129482107): neurotrophic tyrosine kinase, receptor type 3 [K05101; EC 2.7.10.1]
  RET (129480838): proto-oncogene tyrosine-protein kinase Ret [K05126; EC 2.7.10.1]
  SLC1A5 (129459361): solute carrier family 1 (neutral amino acid transporter), member 5 [K05616]
  MTOR (129472588): (RefSeq) serine\/threonine-protein kinase mTOR isoform X1 [K07203; EC 2.7.11.1]
  SLC2A1 (129469152): MFS transporter, SP family, solute carrier family 2 (facilitated glucose transporter), member 1 [K07299]
  SLC2A2 (134733057): MFS transporter, SP family, solute carrier family 2 (facilitated glucose transporter), member 2 [K07593]
  KRAS (129483245): (RefSeq) GTPase KRas [K07827]
  NRAS (134734188): (RefSeq) GTPase NRas [K07828]
  SLC16A3 (129461469): MFS transporter, MCT family, solute carrier family 16 (monocarboxylic acid transporters), member 3 [K08180]
  HIF1A (129487795): hypoxia-inducible factor 1 alpha [K08268]
  SIRT3 (129471045): NAD-dependent protein deacetylase sirtuin 3 [K11413; EC 2.3.1.286]
  SIRT6 (129466640): NAD-dependent protein deacetylase sirtuin 6 [K11416; EC 2.3.1.286]
  PDK1 (129488056): pyruvate dehydrogenase kinase isoform 1 [K12077; EC 2.7.11.2]
  GCK (129489968): glucokinase [K12407; EC 2.7.1.2]
  SLC7A5 (129457503): solute carrier family 7 (L-type amino acid transporter), member 5 [K13780]
  TIGAR (129483513): fructose-2,6-bisphosphatase [K14634; EC 3.1.3.46]
  SCO2 (129467376): protein SCO2 [K23755]
